# D-Amino acid metabolism - Acidithiobacillus ferridurans
KEGG pathway afj00470
Organism: Acidithiobacillus ferridurans (Prokaryotes > Bacteria > other Pseudomonadota > Acidithiobacillus)
The steps and any description are KEGG's general ones. This genome's genes are matched to them by orthology.
Class: Metabolism > Metabolism of other amino acids

## Reactions
- L-Alanine <=> D-Alanine (R00401, EC 5.1.1.1). Catalysed by alanine racemase: AFERRID_07710.
- D-Glutamate => UDP-N-acetylmuramoyl-L-alanyl-D-glutamate. ATP + UDP-N-acetylmuramoyl-L-alanine + D-Glutamate <=> ADP + Orthophosphate + UDP-N-acetylmuramoyl-L-alanyl-D-glutamate (R02783, EC 6.3.2.9). Catalysed by UDP-N-acetylmuramoylalanine--D-glutamate ligase: AFERRID_11990.
- L-Glutamate <=> D-Glutamate (R00260, EC 5.1.1.3). Catalysed by glutamate racemase: AFERRID_07930.
- LL-2,6-Diaminoheptanedioate <=> meso-2,6-Diaminoheptanedioate (R02735, EC 5.1.1.7). Catalysed by diaminopimelate epimerase: AFERRID_06950.
- meso-2,6-Diaminoheptanedioate => L-Lysine. meso-2,6-Diaminoheptanedioate <=> L-Lysine + CO2 (R00451, EC 4.1.1.20). Catalysed by diaminopimelate decarboxylase: AFERRID_15080.

## Other genes on the map
- AFERRID_12040: D-alanine--D-alanine ligase
